One subsystem of EMBL GEMs Nocardioides alpinus CGMCC 1 10697, a genome-scale metabolic model of Nocardioides alpinus CGMCC 1 10697: 3 reactions and 5 genes.
The model file names no subsystems; reactions are grouped by the subsystem or pathway that their identifiers have in BiGG, VMH, KEGG or MetaCyc, so a group may be only a fragment of its pathway.

- L-Homoserine + NAD+ ⇌ L-Aspartate 4-semialdehyde + H+ + NADH in the cytosol. HSDx (EC 1.1.1.3), encoded by WP_091197409.1.
- L-Allo-threonine → Acetaldehyde + Glycine in the cytosol. L-allo-Threonine Aldolase (EC 4.1.2.5), encoded by WP_091195783.1 or WP_091197104.1 or WP_091200298.1 or WP_091201546.1.
- L-Threonine → Acetaldehyde + Glycine in the cytosol. Threonine aldolase (EC 4.1.2.5), encoded by WP_091195783.1 or WP_091197104.1 or WP_091201546.1.

Subsystem: Glycine, serine, alanine, and threonine metabolism